Alanine, aspartate and glutamate metabolism - Aureimonas altamirensis
KEGG pathway aalm00250
Organism: Aureimonas altamirensis (Prokaryotes > Bacteria > Alphaproteobacteria > Aureimonas)
Derived from the reference map by orthology, which does not show that the pathway is active here.
Only part of this genome's gene assignments is listed here.
Class: Metabolism > Amino acid metabolism

[GABA (gamma-Aminobutyrate) shunt (module M00027, partly present)]
1. L-Glutamate => 4-Aminobutanoate. Reaction R00261.
2. 4-Aminobutanoate <=> Succinate semialdehyde. 4-Aminobutanoate + Pyruvate <=> Succinate semialdehyde + L-Alanine (R10178, EC 2.6.1.96). Catalysed by 4-aminobutyrate---pyruvate transaminase: LUX29_19545.
3. Succinate semialdehyde => Succinate. Succinate semialdehyde + NAD+ + H2O <=> Succinate + NADH + H+ (R00713, EC 1.2.1.16). Catalysed by succinate-semialdehyde dehydrogenase / glutarate-semialdehyde dehydrogenase: LUX29_00515, LUX29_01655, LUX29_04295, LUX29_12500, LUX29_13195, LUX29_13480. Alternatively: Succinate semialdehyde + NADP+ + H2O <=> Succinate + NADPH + H+ (R00714, EC 1.2.1.16, 1.2.1.79). Catalysed by succinate-semialdehyde dehydrogenase / glutarate-semialdehyde dehydrogenase: LUX29_00515, LUX29_01655, LUX29_04295, LUX29_12500, LUX29_13195, LUX29_13480.

[Further reactions]
  L-Glutamate <=> Ammonia + 2-Oxoglutarate. L-Glutamate + NAD+ + H2O <=> 2-Oxoglutarate + Ammonia + NADH + H+ (R00243, EC 1.4.1.2). Catalysed by glutamate dehydrogenase: LUX29_02795.
  L-Glutamate <=> Ammonia + 2-Oxoglutarate. L-Glutamate + NADP+ + H2O <=> 2-Oxoglutarate + Ammonia + NADPH + H+ (R00248, EC 1.4.1.13). Catalysed by glutamate synthase (NADPH) large chain: gltB (LUX29_10155); glutamate synthase (NADPH) small chain: LUX29_10160.
  L-Glutamine + 2-Oxoglutarate => L-Glutamate. 2 L-Glutamate + NADP+ <=> L-Glutamine + 2-Oxoglutarate + NADPH + H+ (R00114, EC 1.4.1.13). Catalysed by glutamate synthase (NADPH) large chain: gltB; glutamate synthase (NADPH) small chain: LUX29_10160.
  L-Glutamate => L-Glutamine. ATP + L-Glutamate + Ammonia <=> ADP + Orthophosphate + L-Glutamine (R00253, EC 6.3.1.2). Catalysed by glutamine synthetase: LUX29_07180, glnA (LUX29_12005).
  L-Glutamine => Ammonia + L-Glutamate. L-Glutamine + H2O <=> L-Glutamate + Ammonia (R00256, EC 3.5.1.2, 6.3.5.5). Catalysed by glutaminase: glsA (LUX29_07990); carbamoyl-phosphate synthase large subunit: carB (LUX29_05955); carbamoyl-phosphate synthase small subunit: carA (LUX29_05960); phosphoribosylformylglycinamidine synthase subunit PurQ / glutaminase: purQ (LUX29_17330).
  L-Glutamine => Carbamoyl phosphate. 2 ATP + L-Glutamine + HCO3- + H2O <=> 2 ADP + Orthophosphate + L-Glutamate + Carbamoyl phosphate (R00575, EC 6.3.5.5). Catalysed by carbamoyl-phosphate synthase large subunit: carB; carbamoyl-phosphate synthase small subunit: carA.
  L-Glutamine => D-Glucosamine 6-phosphate. L-Glutamine + D-Fructose 6-phosphate <=> L-Glutamate + D-Glucosamine 6-phosphate (R00768, EC 2.6.1.16). Catalysed by glutamine---fructose-6-phosphate transaminase (isomerizing): glmS (LUX29_11965), LUX29_13975.
  L-Glutamine => 5-Phosphoribosylamine. 5-Phosphoribosylamine + Diphosphate + L-Glutamate <=> L-Glutamine + 5-Phospho-alpha-D-ribose 1-diphosphate + H2O (R01072, EC 2.4.2.14). Catalysed by amidophosphoribosyltransferase: purF (LUX29_15565).
  L-Aspartate <=> Oxaloacetate. L-Aspartate + 2-Oxoglutarate <=> Oxaloacetate + L-Glutamate (R00355, EC 2.6.1.1). Catalysed by aspartate aminotransferase: LUX29_07130.
  L-Aspartate => N6-(1,2-Dicarboxyethyl)-AMP. GTP + IMP + L-Aspartate <=> GDP + Orthophosphate + N6-(1,2-Dicarboxyethyl)-AMP (R01135, EC 6.3.4.4). Catalysed by adenylosuccinate synthase: LUX29_18580.
  N6-(1,2-Dicarboxyethyl)-AMP => Fumarate. N6-(1,2-Dicarboxyethyl)-AMP <=> Fumarate + AMP (R01083, EC 4.3.2.2). Catalysed by adenylosuccinate lyase: purB (LUX29_17290).
  L-Aspartate => N-(L-Arginino)succinate. ATP + L-Citrulline + L-Aspartate <=> AMP + Diphosphate + N-(L-Arginino)succinate (R01954, EC 6.3.4.5). Catalysed by argininosuccinate synthase: LUX29_05215.
